MapMan bin: Photosynthesis > photophosphorylation > photosystem II > assembly > assembly factor (LPA1)
Species: Avicennia marina
Database: MapMan bin assignment (PLAZA 5.0)
Identifier: 1.1.1.3.1
Parent bin: Photosynthesis > photophosphorylation > photosystem II > assembly

Genes assigned to this bin (1):
- MSTRG.21621
